# Pantothenate and CoA biosynthesis - Staphylothermus marinus
KEGG pathway smr00770
Organism: Staphylothermus marinus (Prokaryotes > Archaea > Thermoproteota > Staphylothermus)
Projected from a reference pathway through KEGG orthologs, so not all of it need apply to this organism.
Class: Metabolism > Metabolism of cofactors and vitamins

Coenzyme A biosynthesis, archaea, 2-oxoisovalerate => 4-phosphopantoate => CoA (module M00914, partly present)
(1) 3-Methyl-2-oxobutanoic acid => 2-Dehydropantoate. 5,10-Methylenetetrahydrofolate + 3-Methyl-2-oxobutanoic acid + H2O <=> Tetrahydrofolate + 2-Dehydropantoate (R01226, EC 2.1.2.11). Catalysed by 3-methyl-2-oxobutanoate hydroxymethyltransferase: Smar_1381.
(2) 2-Dehydropantoate <=> (R)-Pantoate. (R)-Pantoate + NADP+ <=> 2-Dehydropantoate + NADPH + H+ (R02472, EC 1.1.1.169). Catalysed by 2-dehydropantoate 2-reductase: Smar_1382.
(3) (R)-Pantoate => (R)-4-Phosphopantoate. ATP + (R)-Pantoate <=> ADP + (R)-4-Phosphopantoate (R09378, EC 2.7.1.169). Catalysed by pantoate kinase: Smar_1380.
(4) (R)-4-Phosphopantoate => D-4'-Phosphopantothenate. ATP + (R)-4-Phosphopantoate + beta-Alanine <=> AMP + Diphosphate + D-4'-Phosphopantothenate (R09379, EC 6.3.2.36). Catalysed by 4-phosphopantoate---beta-alanine ligase: Smar_1379.
(5) D-4'-Phosphopantothenate => (R)-4'-Phosphopantothenoyl-L-cysteine. CTP + D-4'-Phosphopantothenate + L-Cysteine <=> CMP + Diphosphate + (R)-4'-Phosphopantothenoyl-L-cysteine (R04231, EC 6.3.2.5). Catalysed by phosphopantothenoylcysteine decarboxylase / phosphopantothenate---cysteine ligase: Smar_1378.
(6) (R)-4'-Phosphopantothenoyl-L-cysteine => Pantetheine 4'-phosphate. (R)-4'-Phosphopantothenoyl-L-cysteine <=> Pantetheine 4'-phosphate + CO2 (R03269, EC 4.1.1.36). Catalysed by phosphopantothenoylcysteine decarboxylase / phosphopantothenate---cysteine ligase: Smar_1378.
(7) Pantetheine 4'-phosphate <=> Dephospho-CoA. Reaction R03035. No gene is listed for this step.
(8) Dephospho-CoA => CoA. GTP + Dephospho-CoA <=> GDP + CoA (R12608, EC 2.7.1.237). Catalysed by GTP-dependent dephospho-CoA kinase: Smar_0835.

Further reactions
* L-Aspartate => beta-Alanine. L-Aspartate <=> beta-Alanine + CO2 (R00489, EC 4.1.1.11). Catalysed by tyrosine decarboxylase / aspartate 1-decarboxylase: Smar_1292.
